Fatty acid biosynthesis in Parashewanella curva

Class: Lipid metabolism. Proteins placed by automatic annotation (unreviewed entries).

Member: enoyl-[acyl-carrier-protein] reductase (NADH) (EC 1.3.1.9); trans-2-enoyl-CoA reductase (NAD(+)) (EC 1.3.1.44). Genes: fabV (D5018_12635, A0A3L8PV87)
  a 2,3-saturated acyl-[ACP] + NAD(+) = a (2E)-enoyl-[ACP] + NADH + H(+) [RHEA:10240]
  a 2,3-saturated acyl-CoA + NAD(+) = a (2E)-enoyl-CoA + NADH + H(+) [RHEA:18177]
Member: beta-ketoacyl-[acyl-carrier-protein] synthase III (EC 2.3.1.180). Genes: fabH (D5018_17775, A0A3L8PSL6), fabH (D5018_15300, A0A3L8PTT1)
  malonyl-[ACP] + acetyl-CoA + H(+) = 3-oxobutanoyl-[ACP] + CO2 + CoA [RHEA:12080]
Member: 3-hydroxyacyl-[acyl-carrier-protein] dehydratase (EC 4.2.1.59); trans-2-decenoyl-[acyl-carrier-protein] isomerase (EC 5.3.3.14). Genes: fabA (D5018_20725, A0A3L8PUR2)
  a (3R)-hydroxyacyl-[ACP] = a (2E)-enoyl-[ACP] + H2O [RHEA:13097]
  (3R)-hydroxydecanoyl-[ACP] = (2E)-decenoyl-[ACP] + H2O [RHEA:41860]
  (2E)-decenoyl-[ACP] = (3Z)-decenoyl-[ACP] [RHEA:23568]
Member: 3-oxoacyl-[acyl-carrier-protein] reductase (EC 1.1.1.100). Genes: fabG (D5018_15310, A0A3L8PVL2)
  a (3R)-hydroxyacyl-[ACP] + NADP(+) = a 3-oxoacyl-[ACP] + NADPH + H(+) [RHEA:17397]
Member: beta-ketoacyl-[acyl-carrier-protein] synthase I (EC 2.3.1.41). Genes: D5018_07385 (A0A3L8PYP0)
  a fatty acyl-[ACP] + malonyl-[ACP] + H(+) = a 3-oxoacyl-[ACP] + holo-[ACP] + CO2 [RHEA:22836]
  (3Z)-decenoyl-[ACP] + malonyl-[ACP] + H(+) = 3-oxo-(5Z)-dodecenoyl-[ACP] + holo-[ACP] + CO2 [RHEA:54940]
Member: beta-ketoacyl-[acyl-carrier-protein] synthase I (EC 2.3.1.41); beta-ketoacyl-[acyl-carrier-protein] synthase II (EC 2.3.1.179). Genes: fabF (D5018_15320, A0A3L8PTW0)
  a fatty acyl-[ACP] + malonyl-[ACP] + H(+) = a 3-oxoacyl-[ACP] + holo-[ACP] + CO2 [RHEA:22836]
  (9Z)-hexadecenoyl-[ACP] + malonyl-[ACP] + H(+) = 3-oxo-(11Z)-octadecenoyl-[ACP] + holo-[ACP] + CO2 [RHEA:55040]
Other members. Genes: acpP (D5018_15315, A0A3L8PTT3), D5018_12285 (A0A3L8PVQ5), D5018_06200 (A0A3L8PYL9), D5018_06185 (A0A3L8Q1D9), acpP (D5018_06130, A0A3L8Q2E6)
